Coenzyme A biosynthesis in Acinetobacter gerneri DSM 14967 = CIP 107464 = MTCC 9824

Class: Cofactor biosynthesis. Proteins placed by automatic annotation (unreviewed entries).

Sub-pathway: CoA from (R)-pantothenate
Step 1 of 5: pantothenate kinase (EC 2.7.1.33). Genes: coaX (F960_03402, N8Y5J6)
  (R)-pantothenate + ATP = (R)-4'-phosphopantothenate + ADP + H(+) [RHEA:16373]
Step 3 of 5: phosphopantothenoylcysteine decarboxylase (EC 4.1.1.36); phosphopantothenate--cysteine ligase (CTP) (EC 6.3.2.5). Genes: coaBC (F960_03546, N8ZKZ4)
  N-[(R)-4-phosphopantothenoyl]-L-cysteine + H(+) = (R)-4'-phosphopantetheine + CO2 [RHEA:16793]
  (R)-4'-phosphopantothenate + L-cysteine + CTP = N-[(R)-4-phosphopantothenoyl]-L-cysteine + CMP + diphosphate + H(+) [RHEA:19397]
Step 4 of 5: pantetheine-phosphate adenylyltransferase (EC 2.7.7.3). Genes: coaD (F960_02166, N8YAF8)
  (R)-4'-phosphopantetheine + ATP + H(+) = 3'-dephospho-CoA + diphosphate [RHEA:19801]
Step 5 of 5: dephospho-CoA kinase (EC 2.7.1.24). Genes: coaE (F960_03664, N8Y683)
  3'-dephospho-CoA + ATP = ADP + CoA + H(+) [RHEA:18245]
